Organism: Rattus norvegicus (translated from human by orthology)
Evidence: text mining, prediction, high-throughput screens or automatic expansion of pathway diagrams; not curated as such by hand

Text-mined or predicted regulation:
Tp53 (Cellular tumor antigen p53) regulates transcription of [this gene product] [PAZAR, DoRothEA confidence D; PMID 21394211]
Transcription factors without a cited paper, each regulates transcription of [this gene product]: A0A8I5ZMQ8 [ARACNe-GTEx, PAZAR, DoRothEA confidence D]; A6IHU9, Egr1, Ets1, Fos, Foxa1, Gata2, Gata3, Mitf, Tfap2c [PAZAR, DoRothEA confidence D]

Target: Ash1l
Identifier: A0A8I6A1E5